Ubiquinone and other terpenoid-quinone biosynthesis - Carica papaya (papaya)
KEGG pathway cpap00130
Organism: Carica papaya (papaya) (Eukaryotes > Plants > Eudicots > Papaya family)
The steps and any description are KEGG's general ones. This genome's genes are matched to them by orthology.
Class: Metabolism > Metabolism of cofactors and vitamins

## Tocopherol/tocotorienol biosynthesis, homogentisate + phytyl/geranylgeranyl-PP => tocopherol/tocotorienol (module M00112, complete in this genome)
(1) Phytyl diphosphate + Homogentisate => 2-Methyl-6-phytylquinol. Phytyl diphosphate + Homogentisate <=> 2-Methyl-6-phytylquinol + Diphosphate + CO2 (R07500, EC 2.5.1.115). Catalysed by homogentisate phytyltransferase / homogentisate geranylgeranyltransferase: HPT1 (110811069), 110820895.
(2) 2-Methyl-6-phytylquinol => 2,3-Dimethyl-5-phytylquinol. 2-Methyl-6-phytylquinol + S-Adenosyl-L-methionine <=> 2,3-Dimethyl-5-phytylquinol + S-Adenosyl-L-homocysteine (R07501, EC 2.1.1.295). Catalysed by MPBQ/MSBQ methyltransferase: APG1 (110823242).
(3) 2,3-Dimethyl-5-phytylquinol <=> gamma-Tocopherol (R07502, EC 5.5.1.24). Catalysed by tocopherol cyclase: VTE1 (110822117).
(4) gamma-Tocopherol => alpha-Tocopherol. S-Adenosyl-L-methionine + gamma-Tocopherol <=> S-Adenosyl-L-homocysteine + alpha-Tocopherol (R07236, EC 2.1.1.95). Catalysed by tocopherol O-methyltransferase: G-TMT (110815941).
(5) From the product of step 1: 2-Methyl-6-phytylquinol <=> delta-Tocopherol (R07503, EC 5.5.1.24). Catalysed by tocopherol cyclase: VTE1.
(6) delta-Tocopherol => beta-Tocopherol. delta-Tocopherol + S-Adenosyl-L-methionine <=> beta-Tocopherol + S-Adenosyl-L-homocysteine (R07504, EC 2.1.1.95). Catalysed by tocopherol O-methyltransferase: G-TMT.
(7) From the substrate of step 1: Geranylgeranyl diphosphate + Homogentisate => 6-Geranylgeranyl-2-methylbenzene-1,4-diol. Geranylgeranyl diphosphate + Homogentisate <=> Diphosphate + 6-Geranylgeranyl-2-methylbenzene-1,4-diol + CO2 (R10708, EC 2.5.1.116). Catalysed by homogentisate phytyltransferase / homogentisate geranylgeranyltransferase: HPT1, 110820895.
(8) 6-Geranylgeranyl-2-methylbenzene-1,4-diol => 6-Geranylgeranyl-2,3-dimethylbenzene-1,4-diol. S-Adenosyl-L-methionine + 6-Geranylgeranyl-2-methylbenzene-1,4-diol <=> S-Adenosyl-L-homocysteine + 6-Geranylgeranyl-2,3-dimethylbenzene-1,4-diol (R10710, EC 2.1.1.295). Catalysed by MPBQ/MSBQ methyltransferase: APG1.
(9) 6-Geranylgeranyl-2,3-dimethylbenzene-1,4-diol => gamma-Tocotrienol. gamma-Tocotrienol <=> 6-Geranylgeranyl-2,3-dimethylbenzene-1,4-diol (R10624, EC 5.5.1.24). Catalysed by tocopherol cyclase: VTE1.
(10) gamma-Tocotrienol => alpha-Tocotrienol. S-Adenosyl-L-methionine + gamma-Tocotrienol <=> S-Adenosyl-L-homocysteine + alpha-Tocotrienol (R10491, EC 2.1.1.95). Catalysed by tocopherol O-methyltransferase: G-TMT.
(11) From the product of step 7: 6-Geranylgeranyl-2-methylbenzene-1,4-diol => delta-Tocotrienol. delta-Tocotrienol <=> 6-Geranylgeranyl-2-methylbenzene-1,4-diol (R10623, EC 5.5.1.24). Catalysed by tocopherol cyclase: VTE1.
(12) delta-Tocotrienol => beta-Tocotrienol. S-Adenosyl-L-methionine + delta-Tocotrienol <=> S-Adenosyl-L-homocysteine + beta-Tocotrienol (R10492, EC 2.1.1.95). Catalysed by tocopherol O-methyltransferase: G-TMT.

## Plastoquinone biosynthesis, homogentisate + solanesyl-PP => plastoquinol (module M00933, complete in this genome)
(1) Homogentisate + all-trans-Nonaprenyl diphosphate => 2-Methyl-6-solanyl-1,4-benzoquinol. Homogentisate + all-trans-Nonaprenyl diphosphate <=> 2-Methyl-6-solanyl-1,4-benzoquinol + Diphosphate + CO2 (R08782, EC 2.5.1.117). Catalysed by homogentisate solanesyltransferase: 110811676.
(2) 2-Methyl-6-solanyl-1,4-benzoquinol => Plastoquinol-9. S-Adenosyl-L-methionine + 2-Methyl-6-solanyl-1,4-benzoquinol <=> S-Adenosyl-L-homocysteine + Plastoquinol-9 (R10709, EC 2.1.1.295). Catalysed by MPBQ/MSBQ methyltransferase: APG1.

## Phylloquinone biosynthesis, chorismate (+ phytyl-PP) => phylloquinol (module M00932, partly present)
(1) Chorismate <=> Isochorismate (R01717, EC 5.4.4.2). Catalysed by menaquinone-specific isochorismate synthase: EDS16 (110819726).
(2) Isochorismate => 2-Succinyl-5-enolpyruvyl-6-hydroxy-3-cyclohexene-1-carboxylate. Reaction R08165. No gene is listed for this step.
(3) 2-Succinyl-5-enolpyruvyl-6-hydroxy-3-cyclohexene-1-carboxylate => (1R,6R)-6-Hydroxy-2-succinylcyclohexa-2,4-diene-1-carboxylate. Reaction R08166. No gene is listed for this step.
(4) (1R,6R)-6-Hydroxy-2-succinylcyclohexa-2,4-diene-1-carboxylate => 2-Succinylbenzoate. Reaction R04031. No gene is listed for this step.
(5) 2-Succinylbenzoate => 2-Succinylbenzoyl-CoA. ATP + 2-Succinylbenzoate + CoA <=> AMP + Diphosphate + 2-Succinylbenzoyl-CoA (R04030, EC 6.2.1.26). Catalysed by o-succinylbenzoate---CoA ligase: AAE14 (110807628).
(6) 2-Succinylbenzoyl-CoA <=> 1,4-Dihydroxy-2-naphthoyl-CoA. 2-Succinylbenzoyl-CoA <=> 1,4-Dihydroxy-2-naphthoyl-CoA + H2O (R07263, EC 4.1.3.36). Catalysed by naphthoate synthase: ECHID (110813098).
(7) 1,4-Dihydroxy-2-naphthoyl-CoA => 1,4-Dihydroxy-2-naphthoate. 1,4-Dihydroxy-2-naphthoyl-CoA + H2O <=> 1,4-Dihydroxy-2-naphthoate + CoA (R07262, EC 3.1.2.28). Catalysed by 1,4-dihydroxy-2-naphthoyl-CoA hydrolase: 110815696.
(8) 1,4-Dihydroxy-2-naphthoate => 2-Carboxy-1,4-naphthoquinone. Reaction R12254. No gene is listed for this step.
(9) 2-Carboxy-1,4-naphthoquinone + Phytyl diphosphate => 2-Phytyl-1,4-naphthoquinone. Phytyl diphosphate + 2-Carboxy-1,4-naphthoquinone <=> 2-Phytyl-1,4-naphthoquinone + Diphosphate + CO2 (R12255, EC 2.5.1.130). Catalysed by 2-carboxy-1,4-naphthoquinone phytyltransferase: ABC4 (110816205).
(10) 2-Phytyl-1,4-naphthoquinone => Demethylphylloquinol. 2-Phytyl-1,4-naphthoquinone + NADPH + H+ <=> Demethylphylloquinol + NADP+ (R11061, EC 1.6.5.12). Catalysed by demethylphylloquinone reductase: NDC1 (110816571).
(11) Demethylphylloquinol => Phylloquinol. Demethylphylloquinol + S-Adenosyl-L-methionine <=> Phylloquinol + S-Adenosyl-L-homocysteine (R04994, EC 2.1.1.329). Catalysed by demethylphylloquinol methyltransferase: MENG (110813133).

## Further reactions
* 4-Hydroxy-3-polyprenylbenzoate => 3,4-Dihydroxy-5-polyprenylbenzoate. 4-Hydroxy-3-polyprenylbenzoate + 2 Reduced [2Fe-2S] ferredoxin + Oxygen + 2 H+ <=> 3,4-Dihydroxy-5-polyprenylbenzoate + 2 Oxidized [2Fe-2S] ferredoxin + H2O (R08770, EC 1.14.15.45). Catalysed by 4-hydroxy-3-polyprenylbenzoate 5-hydroxylase / 2-methoxy-6-polyprenylphenol 4-hydroxylase: 110813966.
* 3-Methoxy-4-hydroxy-5-polyprenylbenzoate => 2-Polyprenyl-6-methoxyphenol. 3-Methoxy-4-hydroxy-5-polyprenylbenzoate <=> 2-Polyprenyl-6-methoxyphenol + CO2 (R08772, EC 4.1.1.130). Catalysed by 4-hydroxy-3-methoxy-5-polyprenylbenzoate decarboxylase: 110824275.
* 2-Polyprenyl-6-methoxyphenol => 2-Methoxy-6-all-trans-polyprenyl-1,4-benzoquinol. 2-Polyprenyl-6-methoxyphenol + 2 Reduced [2Fe-2S] ferredoxin + Oxygen + 2 H+ <=> 2-Methoxy-6-all-trans-polyprenyl-1,4-benzoquinol + 2 Oxidized [2Fe-2S] ferredoxin + H2O (R13426, EC 1.14.15.46). Catalysed by 4-hydroxy-3-polyprenylbenzoate 5-hydroxylase / 2-methoxy-6-polyprenylphenol 4-hydroxylase: 110813966.
* 2-Methoxy-6-all-trans-polyprenyl-1,4-benzoquinol => 5-Methoxy-2-methyl-3-(all-trans-polyprenyl)benzene-1,4-diol. S-Adenosyl-L-methionine + 2-Methoxy-6-all-trans-polyprenyl-1,4-benzoquinol <=> S-Adenosyl-L-homocysteine + 5-Methoxy-2-methyl-3-(all-trans-polyprenyl)benzene-1,4-diol (R09737, EC 2.1.1.201). Catalysed by 2-methoxy-6-polyprenyl-1,4-benzoquinol methylase: 110807374.
* Phylloquinone => Phylloquinol. Phylloquinone + NADH + H+ <=> Phylloquinol + NAD+ (R03816, EC 1.6.5.2). Catalysed by NAD(P)H dehydrogenase (quinone): 110807937, 110810055, 110813769, 110817949, FQR1 (110820801).
* Menaquinone => Menaquinol. Menaquinone + H+ + NADH <=> Menaquinol + NAD+ (R02964, EC 1.6.5.2). Catalysed by NAD(P)H dehydrogenase (quinone): 110807937, 110810055, 110813769, 110817949, FQR1.
* L-Tyrosine => 3-(4-Hydroxyphenyl)pyruvate. L-Tyrosine + 2-Oxoglutarate <=> 3-(4-Hydroxyphenyl)pyruvate + L-Glutamate (R00734, EC 2.6.1.5). Catalysed by tyrosine aminotransferase: TAT7 (110808937), 110811978.
* 3-(4-Hydroxyphenyl)pyruvate => Homogentisate. 3-(4-Hydroxyphenyl)pyruvate + Oxygen <=> Homogentisate + CO2 (R02521, EC 1.13.11.27). Catalysed by 4-hydroxyphenylpyruvate dioxygenase: PDS1 (110815058).
* 4-Coumarate => p-Coumaroyl-CoA. ATP + 4-Coumarate + CoA <=> AMP + Diphosphate + p-Coumaroyl-CoA (R01616, EC 6.2.1.12). Catalysed by 4-coumarate--CoA ligase: 110807222, 110810751, 110811113, 110813387, 110813404, ACOS5 (110815942), 110816062, 110820565, 110826413.
* trans-Cinnamate => 4-Coumarate. trans-Cinnamate + [Reduced NADPH---hemoprotein reductase] + Oxygen <=> 4-Coumarate + [Oxidized NADPH---hemoprotein reductase] + H2O (R02253, EC 1.14.14.91). Catalysed by trans-cinnamate 4-monooxygenase: 110809815, C4H (110823746).
* 2-Polyprenyl-6-methoxyphenol + Oxygen <=> 2-Polyprenyl-6-methoxy-1,4-benzoquinone + H2O (R08773, EC 1.14.13.-). Catalysed by 4-hydroxy-3-polyprenylbenzoate 5-hydroxylase / 2-methoxy-6-polyprenylphenol 4-hydroxylase: 110813966.
* 2-Polyprenyl-6-methoxy-1,4-benzoquinone + S-Adenosyl-L-methionine <=> 2-Polyprenyl-3-methyl-6-methoxy-1,4-benzoquinone + S-Adenosyl-L-homocysteine (R08774). Catalysed by 2-methoxy-6-polyprenyl-1,4-benzoquinol methylase: 110807374.

## Modules complete in this genome
* Tocopherol/tocotorienol biosynthesis, homogentisate + phytyl/geranylgeranyl-PP => tocopherol/tocotorienol (M00112)
* Plastoquinone biosynthesis, homogentisate + solanesyl-PP => plastoquinol (M00933)
